Pentose phosphate pathway in Muriicola soli MMS17-SY002

Genome GCF_004139715.1 (Bacteroidota); 6 of 8 orthologous groups present.

- Zwf, Glucose-6-phosphate dehydrogenase (COG0364; EC 1.1.1.49): EQY75_RS07830 (WP_129604608.1, 510 aa)
- Pgl, 6-phosphogluconolactonase (COG0363; EC 3.1.1.31): EQY75_RS07825 (WP_129604605.1, 243 aa), EQY75_RS08455 (WP_129604903.1, 647 aa)
- Gnd, 6-phosphogluconate dehydrogenase (COG0362; EC 1.1.1.44): EQY75_RS07835 (WP_129604610.1, 470 aa)
- Rpe, Ribulose-5-phosphate 3-epimerase (COG0036; EC 5.1.3.1): EQY75_RS02090 (WP_129602433.1, 220 aa)
- RpiB, Ribose 5-phosphate isomerase B (COG0698; EC 5.3.1.6): EQY75_RS12985 (WP_129606525.1, 143 aa)
- TalB, Transaldolase (COG0176; EC 2.2.1.2): EQY75_RS07230 (WP_129604356.1, 217 aa)
Not found in this genome: RpiA (COG0120), TktA (COG0021)
